Organism: Nocardioides flavescens. Proteins placed by automatic annotation (unreviewed entries).

Member. Genes: GRQ65_14040 (A0A6L7ET63)
  a CDP-1,2-diacyl-sn-glycerol + 1D-myo-inositol 3-phosphate = a 1,2-diacyl-sn-glycero-3-phospho-(1D-myo-inositol-3-phosphate) + CMP + H(+) [RHEA:60504]
  1,2-di-(9Z-octadecenoyl)-sn-glycero-3-cytidine-5'-diphosphate + 1D-myo-inositol 3-phosphate = 1,2-di-(9Z-octadecenoyl)-sn-glycero-3-phospho-(1D-myo-inositol-3-phosphate) + CMP + H(+) [RHEA:61216]

Pathway: phosphatidylinositol phosphate biosynthesis (phospholipid metabolism) in Nocardioides flavescens.
